Thiamine diphosphate biosynthesis in Pseudooceanicola atlanticus

Class: Cofactor biosynthesis. Proteins placed by automatic annotation (unreviewed entries).

Sub-pathway: 4-methyl-5-(2-phosphoethyl)-thiazole from 5-(2-hydroxyethyl)-4-methylthiazole
Step 1 of 1: hydroxyethylthiazole kinase (EC 2.7.1.50). Genes: thiM (ATO9_21150, A0A0A0EA37)
  5-(2-hydroxyethyl)-4-methylthiazole + ATP = 4-methyl-5-(2-phosphooxyethyl)-thiazole + ADP + H(+) [RHEA:24212]

Sub-pathway: thiamine phosphate from 4-amino-2-methyl-5-diphosphomethylpyrimidine and 4-methyl-5-(2-phosphoethyl)-thiazole
Step 1 of 1: thiamine phosphate synthase (EC 2.5.1.3). Genes: thiE (ATO9_21155, A0A0A0E937)
  2-[(2R,5Z)-2-carboxy-4-methylthiazol-5(2H)-ylidene]ethyl phosphate + 4-amino-2-methyl-5-(diphosphooxymethyl)pyrimidine + 2 H(+) = thiamine phosphate + CO2 + diphosphate [RHEA:47844]
  2-(2-carboxy-4-methylthiazol-5-yl)ethyl phosphate + 4-amino-2-methyl-5-(diphosphooxymethyl)pyrimidine + 2 H(+) = thiamine phosphate + CO2 + diphosphate [RHEA:47848]
  4-methyl-5-(2-phosphooxyethyl)-thiazole + 4-amino-2-methyl-5-(diphosphooxymethyl)pyrimidine + H(+) = thiamine phosphate + diphosphate [RHEA:22328]

Not placed at a step:
Member: phosphomethylpyrimidine synthase (EC 4.1.99.17). Genes: thiC (ATO9_21145, A0A0A0ECJ1)
  5-amino-1-(5-phospho-beta-D-ribosyl)imidazole + S-adenosyl-L-methionine = 4-amino-2-methyl-5-(phosphooxymethyl)pyrimidine + CO + 5'-deoxyadenosine + formate + L-methionine + 3 H(+) [RHEA:24840]
Other members. Genes: ATO9_21160 (A0A0A0E9R4)
